Organism: Perca fluviatilis. Proteins placed by automatic annotation (unreviewed entries).

Sub-pathway: (R)-lactate from methylglyoxal
Step 1 of 2: lactoylglutathione lyase (EC 4.4.1.5). Genes: PFLUV_G00217440 (A0A6A5EFE9), PFLUV_G00027200 (A0A6A5ESC6)
  (R)-S-lactoylglutathione = methylglyoxal + glutathione [RHEA:19069]

Pathway: methylglyoxal degradation (secondary metabolite metabolism) in Perca fluviatilis.
